Nucleotide Salvage Pathway in Bordetella holmesii ATCC 51541
Subsystem of EMBL GEMs Bordetella holmesii ATCC 51541, a genome-scale metabolic model of Bordetella holmesii ATCC 51541. It holds 78 reactions and 42 genes.
The model file names no subsystems; reactions are grouped by the subsystem or pathway that their identifiers have in BiGG, VMH, KEGG or MetaCyc, so a group may be only a fragment of its pathway.

1. Adenylate kinase (ADK1), EC 2.7.4.3
   AMP + ATP <=> 2 ADP  (cytosol)
   Genes: adk

2. AMP nucleosidase (AMPN), EC 3.2.2.4
   AMP + H2O => Adenine + Alpha-D-Ribose 5-phosphate  (cytosol)
   Genes: LK440_RS06475

3. Adenine phosphoribosyltransferase (ADPT), EC 2.4.2.8
   Adenine + 5-Phospho-alpha-D-ribose 1-diphosphate => AMP + Diphosphate  (cytosol)
   Genes: LK440_RS14535

4. Ap4A synthetase (AP4AS), EC 2.7.7
   2 ATP + H+ => P1,P4-Bis(5'-adenosyl) tetraphosphate + Diphosphate  (cytosol)
   Genes: lysS

5. Ap4A hydrolase (AP4AH), EC 3.6.1.41
   P1,P4-Bis(5'-adenosyl) tetraphosphate + H2O => 2 ADP + 2 H+  (cytosol)
   Genes: WP_005018458.1

6. ATP amine hydrolysis (spontaneous) (ATPHs), EC 3.5.4.18
   ATP + H+ + H2O => ITP + Ammonium  (cytosol)
   Genes: none (spontaneous)

7. Adentylate kinase (ITP) (ADK4)
   AMP + ITP <=> ADP + IDP  (cytosol)

8. Nucleoside-triphosphatase (ITP) (NTP10), EC 3.6.1.5
   H2O + ITP => H+ + IDP + Phosphate  (cytosol)
   Genes: rsgA

9. Nucleoside triphosphate pyrophosphorylase (itp) (NTPP9), EC 3.6.1.8
   H2O + ITP => H+ + IMP + Diphosphate  (cytosol)
   Genes: rdgB

10. 5'-nucleotidase (IMP) (NTD11), EC 3.1.3.5
   H2O + IMP => Inosine + Phosphate  (cytosol)
   Genes: surE

11. Insosine kinase (INSK), EC 2.7.1.73
   ATP + Inosine => ADP + H+ + IMP  (cytosol)

12. Cytosine deaminase (CSND), EC 3.5.4.1
   Cytosine + H+ + H2O => Ammonium + Uracil  (cytosol)
   Genes: WP_005014173.1 or LK440_RS15445

13. Deoxyuridine phosphorylase (DURIPP), EC 2.4.2.4
   Deoxyuridine + Phosphate <=> 2-Deoxy-D-ribose 1-phosphate + Uracil  (cytosol)

14. Purine-nucleoside phosphorylase (Deoxyguanosine) (PUNP4), EC 2.4.2.4
   Deoxyguanosine + Phosphate <=> 2-Deoxy-D-ribose 1-phosphate + Guanine  (cytosol)

15. Purine-nucleoside phosphorylase (Deoxyinosine) (PUNP6), EC 2.4.2.4
   Deoxyinosine + Phosphate <=> 2-Deoxy-D-ribose 1-phosphate + Hypoxanthine  (cytosol)

16. Hypoxanthine phosphoribosyltransferase (Hypoxanthine) (HXPRT), EC 2.4.2.8
   Hypoxanthine + 5-Phospho-alpha-D-ribose 1-diphosphate => IMP + Diphosphate  (cytosol)
   Genes: LK440_RS13035

17. Guanine phosphoribosyltransferase (GUAPRT), EC 2.4.2.8
   Guanine + 5-Phospho-alpha-D-ribose 1-diphosphate => GMP + Diphosphate  (cytosol)
   Genes: LK440_RS13035 or LK440_RS14535

18. Guanylate kinase (GMP:ATP) (GK1), EC 2.7.4.8
   ATP + GMP <=> ADP + GDP  (cytosol)
   Genes: LK440_RS05330 or gmk

19. 5'-nucleotidase (GMP) (NTD9), EC 3.1.3.5
   GMP + H2O => Guanosine + Phosphate  (cytosol)
   Genes: surE

20. Guanosine kinase (GSNK), EC 2.7.1.73
   ATP + Guanosine => ADP + GMP + H+  (cytosol)

21. Uracil phosphoribosyltransferase (UPPRT), EC 2.4.2.9
   5-Phospho-alpha-D-ribose 1-diphosphate + Uracil => Diphosphate + UMP  (cytosol)
   Genes: upp

22. 5'-nucleotidase (UMP) (NTD2), EC 3.1.3.5
   H2O + UMP => Phosphate + Uridine  (cytosol)
   Genes: surE

23. Uridine kinase  ATPUridine (URIK1), EC 2.7.1.48
   ATP + Uridine => ADP + H+ + UMP  (cytosol)

24. UMP kinase (UMPK), EC 2.7.4.4
   ATP + UMP <=> ADP + UDP  (cytosol)
   Genes: cmk or pyrH

25. Cytidylate kinase (CMP) (CYTK1), EC 2.7.4.25
   ATP + CMP <=> ADP + CDP  (cytosol)
   Genes: cmk

26. Nucleoside-diphosphate kinase (ATP:CDP) (NDPK3), EC 2.7.4.6
   ATP + CDP <=> ADP + CTP  (cytosol)
   Genes: ndk

27. Nucleoside-triphosphatase (CTP) (NTP5), EC 3.6.1.5
   CTP + H2O => CDP + H+ + Phosphate  (cytosol)
   Genes: rsgA

28. Ribonucleoside-diphosphate reductase (CDP) (RNDR3), EC 1.17.4.1
   CDP + Reduced thioredoxin => DCDP + H2O + Oxidized thioredoxin  (cytosol)
   Genes: trxA or trxA or (LK440_RS13875 and LK440_RS13870)

29. Cytidylate kinase (dCMP) (CYTK2), EC 2.7.4.25
   ATP + DCMP <=> ADP + DCDP  (cytosol)
   Genes: cmk

30. Nucleoside-diphosphate kinase (ATP:dCDP) (NDPK7), EC 2.7.4.6
   ATP + DCDP <=> ADP + DCTP  (cytosol)
   Genes: ndk

31. DCTP deaminase (DCTPD), EC 3.5.4.13
   DCTP + H+ + H2O => DUTP + Ammonium  (cytosol)
   Genes: dcd

32. DUTP diphosphatase (DUTPDP), EC 3.6.1.23
   DUTP + H2O => DUMP + H+ + Diphosphate  (cytosol)
   Genes: dut

33. 5'-nucleotidase (dUMP) (NTD1), EC 3.1.3.89
   DUMP + H2O => Deoxyuridine + Phosphate  (cytosol)
   Genes: surE

34. Deoxyuridine kinase (ATP:Deoxyuridine) (DURIK1), EC 2.7.1.21
   ATP + Deoxyuridine => ADP + DUMP + H+  (cytosol)

35. Thymidylate synthase (TMDS), EC 2.1.1.45
   DUMP + 5,10-Methylenetetrahydrofolate => 7,8-Dihydrofolate + DTMP  (cytosol)
   Genes: LK440_RS02910

36. DTMP kinase (DTMPK), EC 2.7.4.9
   ATP + DTMP <=> ADP + DTDP  (cytosol)
   Genes: tmk

37. Nucleoside-diphosphate kinase (ATP:dTDP) (NDPK4), EC 2.7.4.6
   ATP + DTDP <=> ADP + DTTP  (cytosol)
   Genes: ndk

38. 5'-nucleotidase (dTMP) (NTD5), EC 3.1.3.89
   DTMP + H2O => Phosphate + Thymidine  (cytosol)
   Genes: surE

39. Thymidine kinase (ATP:thymidine) (TMDK1), EC 2.7.1.21
   ATP + Thymidine => ADP + DTMP + H+  (cytosol)

40. Nucleoside-diphosphate kinase (ATP:dUDP) (NDPK6), EC 2.7.4.6
   ATP + DUDP <=> ADP + DUTP  (cytosol)
   Genes: ndk

41. Nucleoside triphosphate pyrophosphorylase (dctp) (NTPP3), EC 3.6.1.65
   DCTP + H2O => DCMP + H+ + Diphosphate  (cytosol)
   Genes: LK440_RS14160

42. 5'-nucleotidase (dCMP) (NTD3), EC 3.1.3.89
   DCMP + H2O => Deoxycytidine + Phosphate  (cytosol)
   Genes: surE

43. Nucleoside triphosphate pyrophosphorylase (ctp) (NTPP4), EC 3.6.1.8
   CTP + H2O => CMP + H+ + Diphosphate  (cytosol)
   Genes: LK440_RS14160

44. Ribonucleoside triphosphate reductase  CTP (RNTR3), EC 1.17.4.2
   CTP + Reduced thioredoxin => DCTP + H2O + Oxidized thioredoxin  (cytosol)
   Genes: LK440_RS13945

45. Deoxyadenylate kinase (DADK), EC 2.7.4.3
   ATP + DAMP <=> ADP + DADP  (cytosol)
   Genes: LK440_RS17330 or adk

46. Nucleoside-diphosphate kinase (ATP:dADP) (NDPK8), EC 2.7.4.6
   ATP + DADP <=> ADP + DATP  (cytosol)
   Genes: ndk

47. Diguanylate cyclase (DGUNC)
   2 GTP => 2 Diphosphate + Cyclic diguanosine monophosphate  (cytosol)
   Genes: LK440_RS13105 or LK440_RS13100 or LK440_RS11845 or LK440_RS11000 or LK440_RS07965 or WP_005014698.1 or WP_005016244.1 or siaD or LK440_RS09520

48. GTP amine hydrolysis (spontaneous) (GTPHs)
   GTP + H+ + H2O => Ammonium + XTP  (cytosol)
   Genes: none (spontaneous)

49. Nucleoside triphosphate pyrophosphorylase (xtp) (NTPP11), EC 3.6.1.66
   H2O + XTP => H+ + Diphosphate + Xanthosine 5'-phosphate  (cytosol)
   Genes: rdgB

50. 5'-nucleotidase (XMP) (NTD10), EC 3.1.3.5
   H2O + Xanthosine 5'-phosphate => Phosphate + Xanthosine  (cytosol)
   Genes: surE

51. Linear diguanylate phosphodiesterase (LDGUNPD)
   H2O + 5-Phosphoguanylyl(3->5)guanosine => 2 GMP + H+  (cytosol)

52. Nucleoside-diphosphate kinase (ATP:GDP) (NDPK1), EC 2.7.4.6
   ATP + GDP <=> ADP + GTP  (cytosol)
   Genes: ndk

53. Nucleoside-diphosphate kinase (ATP:UDP) (NDPK2), EC 2.7.4.6
   ATP + UDP <=> ADP + UTP  (cytosol)
   Genes: ndk

54. Ribonucleoside triphosphate reductase  UTP (RNTR4), EC 1.17.4.2
   Reduced thioredoxin + UTP => DUTP + H2O + Oxidized thioredoxin  (cytosol)
   Genes: LK440_RS13945

55. Nicotinate-nucleotide adenylyltransferase (NNATr), EC 2.7.7.18
   ATP + H+ + Nicotinate D-ribonucleotide <=> Deamino-NAD+ + Diphosphate  (cytosol)

56. 5'-nucleotidase (dIMP) (NTD12)
   DIMP + H2O => Deoxyinosine + Phosphate  (cytosol)
   Genes: surE

57. 5'-nucleotidase (CMP) (NTD4), EC 3.1.3.91
   CMP + H2O => Cytidine + Phosphate  (cytosol)
   Genes: surE

58. Cytidine kinase (GTP) (CYTDK2), EC 2.7.1.48
   Cytidine + GTP => CMP + GDP + H+  (cytosol)

59. 5'-nucleotidase (dAMP) (NTD6), EC 3.1.3.89
   DAMP + H2O => Deoxyadenosine + Phosphate  (cytosol)
   Genes: surE

60. Deoxyadenosine deaminase (DADA), EC 3.5.4.4
   Deoxyadenosine + H+ + H2O => Deoxyinosine + Ammonium  (cytosol)
   Genes: LK440_RS01340

61. 5'-nucleotidase (AMP) (NTD7), EC 3.1.3.5
   AMP + H2O => Adenosine + Phosphate  (cytosol)
   Genes: surE

62. Adenosine deaminase (ADA), EC 3.5.4.4
   Adenosine + H+ + H2O => Inosine + Ammonium  (cytosol)
   Genes: LK440_RS01340

63. Adenosine kinase (ADNK1), EC 2.7.1.74
   Adenosine + ATP => ADP + AMP + H+  (cytosol)
   Genes: LK440_RS13915

64. Nucleoside-triphosphatase (GTP) (NTP3), EC 3.6.5.6
   GTP + H2O => GDP + H+ + Phosphate  (cytosol)
   Genes: rsgA

65. Nucleoside triphosphate pyrophosphorylase (gtp) (NTPP2), EC 3.6.1.8
   GTP + H2O => GMP + H+ + Diphosphate  (cytosol)
   Genes: LK440_RS14160

66. 3',5'-cyclic-nucleotide phosphodiesterase (PDE1), EC 3.1.4.53
   CAMP + H2O => AMP + H+  (cytosol)
   Genes: LK440_RS08515 or LK440_RS15665

67. Ribonucleoside-diphosphate reductase (ADP) (RNDR1), EC 1.17.4.1
   ADP + Reduced thioredoxin => DADP + H2O + Oxidized thioredoxin  (cytosol)
   Genes: trxA or trxA or (LK440_RS13875 and LK440_RS13870)

68. Ribonucleoside-diphosphate reductase (GDP) (RNDR2), EC 1.17.4.1
   GDP + Reduced thioredoxin => DGDP + H2O + Oxidized thioredoxin  (cytosol)
   Genes: trxA or trxA or (LK440_RS13875 and LK440_RS13870)

69. Deoxyguanylate kinase (dGMP:ATP) (DGK1), EC 2.7.4.8
   ATP + DGMP <=> ADP + DGDP  (cytosol)
   Genes: LK440_RS05330 or gmk

70. Nucleoside-diphosphate kinase (ATP:dGDP) (NDPK5), EC 2.7.4.6
   ATP + DGDP <=> ADP + DGTP  (cytosol)
   Genes: ndk

71. Nucleoside triphosphate pyrophosphorylase (dgtp) (NTPP1), EC 3.6.1.19
   DGTP + H2O => DGMP + H+ + Diphosphate  (cytosol)
   Genes: LK440_RS14160

72. 5'-nucleotidase (dGMP) (NTD8), EC 3.1.3.89
   DGMP + H2O => Deoxyguanosine + Phosphate  (cytosol)
   Genes: surE

73. Nucleoside triphosphate tripolyhydrolase (NTPTP1), EC 3.1.5.1
   DGTP + H2O => Deoxyguanosine + Inorganic triphosphate  (cytosol)
   Genes: LK440_RS16245

74. Ribonucleoside-diphosphate reductase (UDP) (RNDR4), EC 1.17.4.1
   Reduced thioredoxin + UDP => DUDP + H2O + Oxidized thioredoxin  (cytosol)
   Genes: trxA or trxA or (LK440_RS13875 and LK440_RS13870)

75. Ribonucleoside triphosphate reductase  ATP (RNTR1), EC 1.17.4.2
   ATP + Reduced thioredoxin => DATP + H2O + Oxidized thioredoxin  (cytosol)
   Genes: LK440_RS13945

76. Ribonucleoside triphosphate reductase  GTP (RNTR2), EC 1.17.4.2
   GTP + Reduced thioredoxin => DGTP + H2O + Oxidized thioredoxin  (cytosol)
   Genes: LK440_RS13945

77. Xanthine dehydrogenase (XAND), EC 1.17.1.4
   H2O + NAD+ + Xanthine => H+ + NADH + Urate  (cytosol)
   Genes: LK440_RS03165

78. Xanthine phosphoribosyltransferase (XPPT), EC 2.4.2.8
   5-Phospho-alpha-D-ribose 1-diphosphate + Xanthine => Diphosphate + Xanthosine 5'-phosphate  (cytosol)
   Genes: LK440_RS13035

Genes: LK440_RS01340, adk, LK440_RS13915, LK440_RS14535, LK440_RS06475, WP_005018458.1, lysS, WP_005014173.1, LK440_RS15445, cmk, LK440_RS17330, dcd, LK440_RS05330, gmk, LK440_RS13105, LK440_RS13100, LK440_RS11845, LK440_RS11000, LK440_RS07965, WP_005014698.1, WP_005016244.1, siaD, LK440_RS09520, tmk, dut, LK440_RS13035, ndk, surE, rsgA, LK440_RS14160, rdgB, LK440_RS16245, LK440_RS08515, LK440_RS15665, trxA, LK440_RS13875, LK440_RS13870, LK440_RS13945, LK440_RS02910, pyrH, upp, LK440_RS03165